L-lysine degradation via saccharopine pathway in Paenimyroides marinum

Class: Amino-acid degradation. Proteins placed by automatic annotation (unreviewed entries).

Sub-pathway: glutaryl-CoA from L-lysine
Step 6 of 6: dihydrolipoyllysine-residue succinyltransferase (EC 2.3.1.61). Genes: SAMN02927937_01477 (A0A1H6KUT1)
  N(6)-[(R)-dihydrolipoyl]-L-lysyl-[protein] + succinyl-CoA = N(6)-[(R)-S(8)-succinyldihydrolipoyl]-L-lysyl-[protein] + CoA [RHEA:15213]
